One subsystem of Path2Models BMID000000141993, a genome-scale metabolic model of Rhodococcus opacus (strain B4): 38 reactions and 235 genes.
The model assigns no subsystems; reactions are grouped by the KEGG pathway of their KEGG reaction, so a group may be only a fragment of its pathway. Arrows are two-way because the pipeline did not curate directions.

reaction | equation | compartment | EC | gene rule | PMID
Acetyl-CoA:acetyl-CoA C-acetyltransferase | CoA + acetoacetyl-CoA(4-) <=> 2 acetyl-CoA(4-) | intracellular | 2.3.1.16, 2.3.1.9 | ROP_10560 or ROP_11670 or ROP_15540 or ROP_17880 or ROP_22440 or ROP_24610 or ROP_25310 or ROP_27190 or ROP_27210 or ROP_30620 or ROP_32540 or ROP_37620 or ROP_41310 or ROP_45440 or ROP_46530 or ROP_47770 or ROP_47820 or ROP_52500 or ROP_53020 or ROP_53920 or ROP_58770 or ROP_59020 or ROP_71760 | -
Succinyl-CoA:acetyl-CoA C-acyltransferase | CoA + 3-oxoadipyl-CoA(5-) <=> acetyl-CoA(4-) + succinyl-CoA(5-) | intracellular | 2.3.1.-, 2.3.1.16, 2.3.1.174 | ROP_20070 or ROP_26220 or ROP_68380 or ROP_pROB02_01010 | -
acetaldehyde:NAD+ oxidoreductase (CoA-acetylating) | H(+) + NADH(2-) + acetyl-CoA(4-) <=> CoA + acetaldehyde + NAD(+) | intracellular | 1.2.1.10 | ROP_34170 or ROP_44490 or ROP_pROB02_02250 or MetaCyc_GH0Q_8023_MONOMER or MetaCyc_GH0Q_8040_MONOMER or MetaCyc_GH0Q_8098_MONOMER or MetaCyc_GH0Q_7440_MONOMER or MetaCyc_GH0Q_7613_MONOMER or MetaCyc_GH0Q_112_MONOMER or MetaCyc_GH0Q_122_MONOMER or MetaCyc_GH0Q_499_MONOMER or MetaCyc_GH0Q_507_MONOMER or MetaCyc_GH0Q_536_MONOMER or MetaCyc_GH0Q_1485_MONOMER or MetaCyc_GH0Q_1692_MONOMER or MetaCyc_GH0Q_1800_MONOMER or MetaCyc_GH0Q_1808_MONOMER or MetaCyc_GH0Q_2357_MONOMER or MetaCyc_GH0Q_2370_MONOMER or MetaCyc_GH0Q_2444_MONOMER or MetaCyc_GH0Q_2551_MONOMER or MetaCyc_GH0Q_2613_MONOMER or MetaCyc_GH0Q_2720_MONOMER or MetaCyc_GH0Q_2786_MONOMER or MetaCyc_GH0Q_2830_MONOMER or MetaCyc_GH0Q_2882_MONOMER or MetaCyc_GH0Q_2896_MONOMER or MetaCyc_GH0Q_3045_MONOMER or MetaCyc_GH0Q_3194_MONOMER or MetaCyc_GH0Q_3227_MONOMER or MetaCyc_GH0Q_3872_MONOMER or MetaCyc_GH0Q_4318_MONOMER or MetaCyc_GH0Q_4540_MONOMER or MetaCyc_GH0Q_4567_MONOMER or MetaCyc_GH0Q_4604_MONOMER or MetaCyc_GH0Q_4720_MONOMER or MetaCyc_GH0Q_4799_MONOMER or MetaCyc_GH0Q_5275_MONOMER or MetaCyc_GH0Q_5623_MONOMER or MetaCyc_GH0Q_5707_MONOMER or MetaCyc_GH0Q_5824_MONOMER or MetaCyc_GH0Q_6214_MONOMER or MetaCyc_GH0Q_6755_MONOMER or MetaCyc_GH0Q_7171_MONOMER or MetaCyc_GH0Q_7195_MONOMER or MetaCyc_GH0Q_3443_MONOMER or MetaCyc_GH0Q_3760_MONOMER or MetaCyc_GH0Q_4487_MONOMER or MetaCyc_GH0Q_5449_MONOMER or MetaCyc_GH0Q_5907_MONOMER or MetaCyc_GH0Q_8126_MONOMER | -
4-hydroxy-2-oxopentanoate pyruvate-lyase (acetaldehyde-forming) | pyruvate + acetaldehyde <=> 4-hydroxy-2-oxopentanoate | intracellular | 4.1.3.39 | ROP_34160 or ROP_37360 or ROP_44500 or ROP_54050 or ROP_58620 or ROP_pROB02_02240 or MetaCyc_GH0Q_8097_MONOMER or MetaCyc_GH0Q_8099_MONOMER or MetaCyc_GH0Q_8100_MONOMER or MetaCyc_GH0Q_8125_MONOMER or MetaCyc_GH0Q_3442_MONOMER or MetaCyc_GH0Q_3761_MONOMER or MetaCyc_GH0Q_4488_MONOMER or MetaCyc_GH0Q_5448_MONOMER or MetaCyc_GH0Q_5908_MONOMER | -
R02601 | H2O + 2-Hydroxy-2,4-pentadienoate <=> 4-hydroxy-2-oxopentanoate | intracellular | 4.2.1.-, 4.2.1.80 | ROP_pROB02_02260 or MetaCyc_GH0Q_3403_MONOMER or MetaCyc_GH0Q_3444_MONOMER or MetaCyc_GH0Q_3775_MONOMER or MetaCyc_GH0Q_4486_MONOMER or MetaCyc_GH0Q_5461_MONOMER or MetaCyc_GH0Q_5906_MONOMER or MetaCyc_GH0Q_8127_MONOMER | -
benzene,NADH:oxygene 1,2-oxidoreductase | H(+) + NADH(2-) + benzene + dioxygen <=> cis-1,2-dihydrobenzene-1,2-diol + NAD(+) | intracellular | 1.14.12.3 | ROP_14890 or ROP_42790 or ROP_42810 or ROP_45680 or ROP_46320 or ROP_53800 or ROP_70800 or ROP_70810 or ROP_pROB02_01600 or ROP_pROB02_01610 or MetaCyc_GH0Q_8059_MONOMER or MetaCyc_GH0Q_8060_MONOMER | -
cis-1,2-dihydrobenzene-1,2-diol:NAD+ oxidoreductase | H(+) + NADH(2-) + catechol <=> cis-1,2-dihydrobenzene-1,2-diol + NAD(+) | intracellular | 1.3.1.19 | MetaCyc_GH0Q_8064_MONOMER | -
R05582 | H(+) + NADH(2-) + 2-ketocyclohexane-1-carboxyl-CoA <=> 2-hydroxy-cyclohexane-1-carboxyl-CoA + NAD(+) | intracellular | 1.1.1.- | ROP_23820 or ROP_45860 | -
(1R,6S)-1,6-dihydroxycyclohexa-2,4-diene-1-carboxylate:NAD+ oxidoreductase (decarboxylating) | NADH(2-) + CO(2) + catechol <=> (1R,6S)-1,6-dihydroxycyclohexa-2,4-diene-1-carboxylate + NAD(+) | intracellular | 1.3.1.25 | ROP_21010 or MetaCyc_GH0Q_2127_MONOMER | -
R05621 | H(+) + NADH(2-) + benzoate + dioxygen <=> (1R,6S)-1,6-dihydroxycyclohexa-2,4-diene-1-carboxylate + NAD(+) | intracellular | 1.14.12.10 | ROP_20980 or ROP_20990 or ROP_21000 or ROP_46340 or MetaCyc_GH0Q_2126_MONOMER or MetaCyc_GH0Q_2124_MONOMER or MetaCyc_GH0Q_2125_MONOMER | -
R05622 | H(+) + benzoate + dioxygen + NADPH <=> (1R,6S)-1,6-dihydroxycyclohexa-2,4-diene-1-carboxylate + NADP(+) | intracellular | 1.14.12.10 | ROP_20980 or ROP_20990 or ROP_21000 or ROP_46340 | -
4-hydroxybenzoate,NADPH:oxygen oxidoreductase (3-hydroxylating) | H2O + 3,4-dihydroxybenzoate + NADP(+) <=> H(+) + 4-hydroxybenzoate + dioxygen + NADPH | intracellular | 1.14.13.2, 1.14.13.33 | ROP_22630 or MetaCyc_GH0Q_2289_MONOMER | -
4-hydroxybenzoate,NADH:oxygen oxidoreductase (3-hydroxylating) | H2O + 3,4-dihydroxybenzoate + NAD(+) <=> H(+) + NADH(2-) + 4-hydroxybenzoate + dioxygen | intracellular | 1.14.13.33 | ROP_22630 | -
4-Hydroxybenzoate:CoA ligase (AMP-forming) | diphosphate(3-) + AMP + 4-hydroxybenzoyl-CoA(4-) <=> CoA + 4-hydroxybenzoate + ATP | intracellular | 6.2.1.27 | MetaCyc_GH0Q_2030_MONOMER | -
2-Hydroxymuconate semialdehyde:NAD+ 6-oxidoreductase | 2-Hydroxymuconate semialdehyde + H2O + NAD(+) <=> H(+) + NADH(2-) + (3E)-2-oxohex-3-enedioate | intracellular | 1.2.1.-, 1.2.1.32, 1.2.1.85 | ROP_54040 or MetaCyc_GH0Q_5447_MONOMER | -
R03966 | (3E)-2-oxohex-3-enedioate <=> (3E)-2-oxohex-3-enedioate | intracellular | 5.3.2.-, 5.3.2.6 | ROP_07460 or ROP_31300 or ROP_37480 or ROP_54160 or MetaCyc_GH0Q_3773_MONOMER or MetaCyc_GH0Q_5459_MONOMER | -
4-Oxalocrotonate carboxy-lyase | H(+) + (3E)-2-oxohex-3-enedioate <=> CO(2) + 2-Hydroxy-2,4-pentadienoate | intracellular | 4.1.1.77 | ROP_37490 or ROP_54170 or MetaCyc_GH0Q_3774_MONOMER or MetaCyc_GH0Q_5460_MONOMER | -
2-hydroxymuconate-semialdehyde formylhydrolase | 2-Hydroxymuconate semialdehyde + H2O <=> H(+) + formate + 2-Hydroxy-2,4-pentadienoate | intracellular | 3.7.1.9 | - | -
4-Carboxymuconolactone carboxy-lyase | H(+) + 2-(carboxylatomethyl)-5-oxo-2,5-dihydro-2-furoate(2-) <=> CO(2) + 5-oxo-4,5-dihydro-2-furylacetate | intracellular | 4.1.1.44 | ROP_10540 or ROP_22740 or ROP_47580 or MetaCyc_GH0Q_65_MONOMER or MetaCyc_GH0Q_422_MONOMER or MetaCyc_GH0Q_731_MONOMER or MetaCyc_GH0Q_3793_MONOMER or MetaCyc_GH0Q_6206_MONOMER or MetaCyc_GH0Q_2300_MONOMER | -
4-carboxymethylbut-3-en-4-olide enol-lactonohydrolase | H2O + 5-oxo-4,5-dihydro-2-furylacetate <=> H(+) + 3-oxoadipate | intracellular | 3.1.1.24 | ROP_10540 or MetaCyc_GH0Q_1063_MONOMER | -
3-oxoadipate:NADP+ oxidoreductase | H(+) + maleylacetate + NADPH <=> NADP(+) + 3-oxoadipate | intracellular | 1.3.1.32 | MetaCyc_GH0Q_4334_MONOMER | -
(S)-3-Hydroxybutanoyl-CoA:NADP+ oxidoreductase | H(+) + acetoacetyl-CoA(4-) + NADPH <=> (S)-3-hydroxybutanoyl-CoA(4-) + NADP(+) | intracellular | 1.1.1.157, 1.1.1.35 | ROP_18400 or ROP_19220 or ROP_25840 or ROP_51600 or ROP_pROB02_01510 or ROP_pROB02_01520 or ROP_25300 or ROP_26130 or ROP_41320 | -
(S)-3-Hydroxybutanoyl-CoA hydro-lyase | H2O + crotonoyl-CoA(4-) <=> (S)-3-hydroxybutanoyl-CoA(4-) | intracellular | 4.2.1.-, 4.2.1.116, 4.2.1.17, 4.2.1.55 | ROP_12410 or ROP_16110 or ROP_17900 or ROP_19990 or ROP_25300 or ROP_28890 or ROP_41320 or ROP_41680 or ROP_43080 or ROP_44960 or ROP_44970 or ROP_45390 or ROP_47500 or ROP_47870 or ROP_50970 or ROP_65060 or ROP_71540 or ROP_72080 or MetaCyc_GH0Q_8051_MONOMER or MetaCyc_GH0Q_8071_MONOMER or MetaCyc_GH0Q_206_MONOMER or MetaCyc_GH0Q_1231_MONOMER or MetaCyc_GH0Q_1826_MONOMER or MetaCyc_GH0Q_2387_MONOMER or MetaCyc_GH0Q_2485_MONOMER or MetaCyc_GH0Q_2613_MONOMER or MetaCyc_GH0Q_2645_MONOMER or MetaCyc_GH0Q_2717_MONOMER or MetaCyc_GH0Q_3063_MONOMER or MetaCyc_GH0Q_3657_MONOMER or MetaCyc_GH0Q_3786_MONOMER or MetaCyc_GH0Q_3855_MONOMER or MetaCyc_GH0Q_4201_MONOMER or MetaCyc_GH0Q_4346_MONOMER or MetaCyc_GH0Q_4484_MONOMER or MetaCyc_GH0Q_4577_MONOMER or MetaCyc_GH0Q_4649_MONOMER or MetaCyc_GH0Q_4693_MONOMER or MetaCyc_GH0Q_5225_MONOMER or MetaCyc_GH0Q_5291_MONOMER or MetaCyc_GH0Q_5925_MONOMER or MetaCyc_GH0Q_5938_MONOMER or MetaCyc_GH0Q_6130_MONOMER or MetaCyc_GH0Q_6365_MONOMER or MetaCyc_GH0Q_6614_MONOMER or MetaCyc_GH0Q_7210_MONOMER | -
5-oxo-2,5-dihydrofuran-2-acetate delta3-delat2-isomerase | 5-oxo-2,5-dihydro-2-furylacetate <=> 5-oxo-4,5-dihydro-2-furylacetate | intracellular | 5.3.3.4 | ROP_20850 or MetaCyc_GH0Q_2111_MONOMER | -
Glutaconyl-1-CoA carboxy-lyase | H(+) + trans-glutaconyl-CoA <=> CO(2) + crotonoyl-CoA(4-) | intracellular | 1.3.8.6, 4.1.1.70 | MetaCyc_GH0Q_2041_MONOMER or MetaCyc_GH0Q_2406_MONOMER | -
2,3-dihydroxybenzenesulfonate 2,3-dioxygenase | H2O + 2,3-dihydroxybenzenesulfonate + dioxygen <=> 2 H(+) + (3E)-2-oxohex-3-enedioate + HSO(3)(-) | intracellular | 1.13.11.2 | ROP_37340 or ROP_53870 or ROP_pROB02_01870 or MetaCyc_GH0Q_3759_MONOMER or MetaCyc_GH0Q_5430_MONOMER or MetaCyc_GH0Q_5450_MONOMER or MetaCyc_GH0Q_8063_MONOMER or MetaCyc_GH0Q_8088_MONOMER | -
Benzene-1,2,4-triol:oxygen 1,2-oxidoreductase (decyclizing) | 2 H(+) + maleylacetate <=> dioxygen + benzene-1,2,4-triol | intracellular | 1.13.11.37 | ROP_42970 or MetaCyc_GH0Q_4335_MONOMER | -
Protocatechuate:oxygen 3,4-oxidoreductase (decyclizing) | 2 H(+) + 3-carboxy-cis,cis-muconate(3-) <=> 3,4-dihydroxybenzoate + dioxygen | intracellular | 1.13.11.3 | ROP_10510 or ROP_10520 or MetaCyc_GH0Q_1060_MONOMER or MetaCyc_GH0Q_1061_MONOMER | -
Catechol:oxygen 1,2-oxidoreductase(decyclizing) | 2 H(+) + cis,cis-muconate <=> catechol + dioxygen | intracellular | 1.13.11.1 | ROP_20870 or ROP_22420 or MetaCyc_GH0Q_2113_MONOMER or MetaCyc_GH0Q_2268_MONOMER | -
Catechol:oxygen 2,3-oxidoreductase (decyclizing) | H(+) + 2-Hydroxymuconate semialdehyde <=> H(+) + catechol + dioxygen | intracellular | 1.13.11.2 | ROP_37340 or ROP_53870 or ROP_pROB02_01870 or MetaCyc_GH0Q_3759_MONOMER or MetaCyc_GH0Q_5430_MONOMER or MetaCyc_GH0Q_5450_MONOMER or MetaCyc_GH0Q_8063_MONOMER or MetaCyc_GH0Q_8088_MONOMER | -
R04399 | (1E)-4-oxobut-1-ene-1,2,4-tricarboxylate + H2O <=> 2-hydroxy-4-oxobutane-1,2,4-tricarboxylate | intracellular | 4.2.1.-, 4.2.1.83 | ROP_37240 or MetaCyc_GH0Q_3749_MONOMER | -
4-carboxy-4-hydroxy-2-oxoadipate oxaloacetate-lyase (pyruvate-forming) | pyruvate + oxaloacetate <=> 2-hydroxy-4-oxobutane-1,2,4-tricarboxylate | intracellular | 4.1.3.17, 4.1.3.- | ROP_28310 or MetaCyc_GH0Q_2857_MONOMER | -
4-hydroxy-4-methyl-2-oxoglutarate pyruvate-lyase (pyruvate-forming) | 2 pyruvate <=> 4-hydroxy-4-methyl-2-oxoglutarate(2-) | intracellular | 4.1.3.17 | ROP_28310 or MetaCyc_GH0Q_2857_MONOMER | -
2-Carboxy-2,5-dihydro-5-oxofuran-2-acetate lyase (decyclizing) | H(+) + 3-carboxy-cis,cis-muconate(3-) <=> 2-(carboxylatomethyl)-5-oxo-2,5-dihydro-2-furoate(2-) | intracellular | 5.5.1.2 | ROP_10530 or MetaCyc_GH0Q_1062_MONOMER | -
R05619 | AH2 + cyclohex-1-ene-1-carboxyl-CoA <=> cyclohexane-1-carboxyl-CoA + an oxidized electron acceptor | intracellular | 1.3.-.- | ROP_46750 | -
R05620 | diphosphate(3-) + AMP + cyclohexane-1-carboxyl-CoA <=> CoA + ATP + cyclohexanecarboxylate | intracellular | 6.2.1.- | ROP_45740 | -
2,5-Dihydro-5-oxofuran-2-acetate lyase (decyclizing) | H(+) + cis,cis-muconate <=> 5-oxo-2,5-dihydro-2-furylacetate | intracellular | 5.5.1.1 | ROP_20860 or MetaCyc_GH0Q_2112_MONOMER | -
benzoyl-CoA:acceptor oxidoreductase | 2 H(+) + reduced ferredoxin + 4-hydroxybenzoyl-CoA(4-) <=> oxidized ferredoxin + H2O + benzoyl-CoA | intracellular | 1.3.7.9 | - | -

Subsystem: Benzoate degradation